Riboflavin metabolism - Alcaligenes ammonioxydans
KEGG pathway aamm00740
Organism: Alcaligenes ammonioxydans (Prokaryotes > Bacteria > Betaproteobacteria > Alcaligenes)
Projected from a reference pathway through KEGG orthologs, so not all of it need apply to this organism.
Class: Metabolism > Metabolism of cofactors and vitamins

## Riboflavin biosynthesis, plants and bacteria, GTP => riboflavin/FMN/FAD (module M00125, partly present)
(1) GTP => 2,5-Diamino-6-(5-phospho-D-ribosylamino)pyrimidin-4(3H)-one. GTP + 4 H2O <=> Formate + 2,5-Diamino-6-(5-phospho-D-ribosylamino)pyrimidin-4(3H)-one + 2 Orthophosphate (R00425, EC 3.5.4.25). Catalysed by GTP cyclohydrolase II: ribA (FE795_11490); 3,4-dihydroxy 2-butanone 4-phosphate synthase / GTP cyclohydrolase II: ribB (FE795_13745).
(2) 2,5-Diamino-6-(5-phospho-D-ribosylamino)pyrimidin-4(3H)-one => 5-Amino-6-(5'-phosphoribosylamino)uracil. 2,5-Diamino-6-(5-phospho-D-ribosylamino)pyrimidin-4(3H)-one + H2O <=> 5-Amino-6-(5'-phosphoribosylamino)uracil + Ammonia (R03459, EC 3.5.4.26). Catalysed by diaminohydroxyphosphoribosylaminopyrimidine deaminase / 5-amino-6-(5-phosphoribosylamino)uracil reductase: ribD (FE795_14275).
(3) 5-Amino-6-(5'-phosphoribosylamino)uracil => 5-Amino-6-(5'-phospho-D-ribitylamino)uracil. 5-Amino-6-(5'-phospho-D-ribitylamino)uracil + NADP+ <=> 5-Amino-6-(5'-phosphoribosylamino)uracil + NADPH + H+ (R03458, EC 1.1.1.193). Catalysed by diaminohydroxyphosphoribosylaminopyrimidine deaminase / 5-amino-6-(5-phosphoribosylamino)uracil reductase: ribD.
(4) 5-Amino-6-(5'-phospho-D-ribitylamino)uracil => 5-Amino-6-(1-D-ribitylamino)uracil. Reaction R07280. No gene is listed for this step.
(5) New starting compound: D-Ribulose 5-phosphate => L-3,4-Dihydroxybutan-2-one 4-phosphate. D-Ribulose 5-phosphate <=> L-3,4-Dihydroxybutan-2-one 4-phosphate + Formate (R07281, EC 4.1.99.12). Catalysed by 3,4-dihydroxy 2-butanone 4-phosphate synthase / GTP cyclohydrolase II: ribB.
(6) 5-Amino-6-(1-D-ribitylamino)uracil + L-3,4-Dihydroxybutan-2-one 4-phosphate => 6,7-Dimethyl-8-(D-ribityl)lumazine. 5-Amino-6-(1-D-ribitylamino)uracil + L-3,4-Dihydroxybutan-2-one 4-phosphate <=> 6,7-Dimethyl-8-(D-ribityl)lumazine + 2 H2O + Orthophosphate (R04457, EC 2.5.1.78). Catalysed by 6,7-dimethyl-8-ribityllumazine synthase: FE795_13740, FE795_15230.
(7) 6,7-Dimethyl-8-(D-ribityl)lumazine => Riboflavin. 2 6,7-Dimethyl-8-(D-ribityl)lumazine <=> Riboflavin + 5-Amino-6-(1-D-ribitylamino)uracil (R00066, EC 2.5.1.9). Catalysed by riboflavin synthase: FE795_08530.
(8) Riboflavin => FMN. ATP + Riboflavin <=> ADP + FMN (R00549, EC 2.7.1.26). Catalysed by riboflavin kinase / FMN adenylyltransferase: FE795_06935.
(9) FMN => FAD. ATP + FMN <=> Diphosphate + FAD (R00161, EC 2.7.7.2). Catalysed by riboflavin kinase / FMN adenylyltransferase: FE795_06935.

## Further reactions
Dimethylallyl phosphate + Reduced FMN => Prenylated FMNH2. Dimethylallyl phosphate + Reduced FMN <=> Prenylated FMNH2 + Orthophosphate (R11225, EC 2.5.1.129). Catalysed by flavin prenyltransferase: FE795_15455.
FMN => Reduced FMN. Reduced FMN + NADP+ <=> FMN + NADPH + H+ (R05706, EC 1.5.1.38). Catalysed by FMN reductase: msuE (FE795_00475).
